Organism: Acinetobacter courvalinii. Proteins placed by automatic annotation (unreviewed entries).

Other members. Genes: F888_02042 (N9RFC2)

Pathway: L-phenylalanine degradation (amino-acid degradation) in Acinetobacter courvalinii.
